# RNA processing > mRNA silencing > miRNA pathway > HYL1-interacting scaffold factor (CARP9)

Organism: Malus domestica
Source: MapMan bin assignment (PLAZA 5.0)

Genes assigned to this bin (2):
- MD09G1196000
- MD17G1176700

Identifier: 16.9.2.4
Parent bin: RNA processing > mRNA silencing > miRNA pathway
